Fatty acid biosynthesis in Micromonospora arborensis

Class: Lipid metabolism. Proteins placed by automatic annotation (unreviewed entries).

Member: beta-ketoacyl-[acyl-carrier-protein] synthase III (EC 2.3.1.180). Genes: fabH (C7C45_22340, A0A318NEE3), fabH (C7C45_11195, A0A318NL16)
  malonyl-[ACP] + acetyl-CoA + H(+) = 3-oxobutanoyl-[ACP] + CO2 + CoA [RHEA:12080]
Member: beta-ketoacyl-[acyl-carrier-protein] synthase I (EC 2.3.1.41); beta-ketoacyl-[acyl-carrier-protein] synthase II (EC 2.3.1.179). Genes: fabF (C7C45_22330, A0A318NGH8)
  a fatty acyl-[ACP] + malonyl-[ACP] + H(+) = a 3-oxoacyl-[ACP] + holo-[ACP] + CO2 [RHEA:22836]
  (9Z)-hexadecenoyl-[ACP] + malonyl-[ACP] + H(+) = 3-oxo-(11Z)-octadecenoyl-[ACP] + holo-[ACP] + CO2 [RHEA:55040]
Other members. Genes: acpP (C7C45_22335, A0A318NF96), accB (C7C45_26720, A0A318NHB8)
